XMP biosynthesis via de novo pathway in Conchiformibius steedae

Class: Purine metabolism. Proteins placed by automatic annotation (unreviewed entries).

Sub-pathway: XMP from IMP
Step 1 of 1: IMP dehydrogenase (EC 1.1.1.205). Genes: guaB (EII21_05050, A0A3P2A6Z0)
  IMP + NAD(+) + H2O = XMP + NADH + H(+) [RHEA:11708]
